A KEGG organism pathway
Organism: Prunus avium (sweet cherry) (Eukaryotes > Plants > Eudicots > Rose family)
Derived from the reference map by orthology, which does not show that the pathway is active here.

[Reaction sequence 1 (genes listed for only part of it)]
Step 1: L-Phenylalanine => trans-Cinnamate. L-Phenylalanine <=> trans-Cinnamate + Ammonia (R00697, EC 4.3.1.24). Catalysed by phenylalanine ammonia-lyase: PAL1 (110748671), 110767468.
Step 2: trans-Cinnamate => 4-Coumarate. trans-Cinnamate + [Reduced NADPH---hemoprotein reductase] + Oxygen <=> 4-Coumarate + [Oxidized NADPH---hemoprotein reductase] + H2O (R02253, EC 1.14.14.91). Catalysed by trans-cinnamate 4-monooxygenase: C4H (110750787), 110766184.
Step 3: New starting compound: L-Tyrosine => 4-Coumarate. Reaction R00737. No gene is listed for this step.
Step 4: 4-Coumarate => p-Coumaroyl-CoA. ATP + 4-Coumarate + CoA <=> AMP + Diphosphate + p-Coumaroyl-CoA (R01616, EC 6.2.1.12). Catalysed by 4-coumarate--CoA ligase: 110745206, 110746098, 110749086, 110753122, 110753143, 110753456, 110755459, 110758567, 110766263, ACOS5 (110769757).
Step 5: p-Coumaroyl-CoA => 4-Hydroxycinnamyl aldehyde. 4-Hydroxycinnamyl aldehyde + CoA + NADP+ <=> p-Coumaroyl-CoA + NADPH + H+ (R01615, EC 1.2.1.44). Catalysed by cinnamoyl-CoA reductase: 110753928, 110763383, 110763385, 110770917, 110774483.
Step 6: 4-Hydroxycinnamyl aldehyde => 4-Coumaryl alcohol. 4-Hydroxycinnamyl aldehyde + NADPH + H+ <=> 4-Coumaryl alcohol + NADP+ (R07437, EC 1.1.1.195). Catalysed by cinnamyl-alcohol dehydrogenase: 110744673, 110755615, 110755667, 110757777, 110758496, 110758497, 110768052, 110769980; cinnamyl-alcohol dehydrogenase: 110760242, 110760244.
Step 7: From the product of step 4: p-Coumaroyl-CoA => 4-Coumaroylshikimate. p-Coumaroyl-CoA + Shikimate <=> CoA + 4-Coumaroylshikimate (R02416, EC 2.3.1.133). Catalysed by shikimate O-hydroxycinnamoyltransferase: 110744254, 110745422, 110746749, 110751652, 110758320, 110758330, 110758413, 110759378, 110759379, 110763399, 110763921, 110773710, 110773711, 110774307, 110774309, 110774314.
Step 8: 4-Coumaroylshikimate => 5-O-Caffeoylshikimic acid. 4-Coumaroylshikimate + [Reduced NADPH---hemoprotein reductase] + Oxygen <=> 5-O-Caffeoylshikimic acid + [Oxidized NADPH---hemoprotein reductase] + H2O (R06582, EC 1.14.14.96). Catalysed by 5-O-(4-coumaroyl)-D-quinate 3'-monooxygenase: 110765625, 110765626, 110765627, 110765628, 110771536.
Step 9: 5-O-Caffeoylshikimic acid => Caffeoyl-CoA. 5-O-Caffeoylshikimic acid + CoA <=> Caffeoyl-CoA + Shikimate (R07433, EC 2.3.1.133). Catalysed by shikimate O-hydroxycinnamoyltransferase: 110744254, 110745422, 110746749, 110751652, 110758320, 110758330, 110758413, 110759378, 110759379, 110763399, 110763921, 110773710, 110773711, 110774307, 110774309, 110774314.
Step 10: Caffeoyl-CoA => Feruloyl-CoA. S-Adenosyl-L-methionine + Caffeoyl-CoA <=> S-Adenosyl-L-homocysteine + Feruloyl-CoA (R01942, EC 2.1.1.104). Catalysed by caffeoyl-CoA O-methyltransferase: 110750978, 110751137, 110756050, 110756051, 110770610.
Step 11: Feruloyl-CoA => Coniferyl aldehyde. Coniferyl aldehyde + CoA + NADP+ <=> Feruloyl-CoA + NADPH + H+ (R02193, EC 1.2.1.44). Catalysed by cinnamoyl-CoA reductase: 110753928, 110763383, 110763385, 110770917, 110774483.
Step 12: Coniferyl aldehyde => Coniferyl alcohol. Coniferyl alcohol + NADP+ <=> Coniferyl aldehyde + NADPH + H+ (R02593, EC 1.1.1.195). Catalysed by cinnamyl-alcohol dehydrogenase: 110744673, 110755615, 110755667, 110757777, 110758496, 110758497, 110768052, 110769980; cinnamyl-alcohol dehydrogenase: 110760242, 110760244.
Step 13: From the product of step 11: Coniferyl aldehyde => 5-Hydroxyconiferaldehyde. Coniferyl aldehyde + NADPH + H+ + Oxygen <=> 5-Hydroxyconiferaldehyde + NADP+ + H2O (R06572, EC 1.14.13.-). Catalysed by ferulate-5-hydroxylase: 110746968, 110750322.
Step 14: 5-Hydroxyconiferaldehyde => Sinapoyl aldehyde. 5-Hydroxyconiferaldehyde + S-Adenosyl-L-methionine <=> Sinapoyl aldehyde + S-Adenosyl-L-homocysteine (R06576, EC 2.1.1.68). Catalysed by caffeic acid 3-O-methyltransferase / acetylserotonin O-methyltransferase / flavone 3'-O-methyltransferase: OMT1 (110749562), 110750598, 110754534, 110754543, 110758861, 110764012, 110764013, 110764014, 110764015, 110764024, 110764059, 110772009.
Step 15: Sinapoyl aldehyde => Sinapyl alcohol. Sinapyl alcohol + NADP+ <=> Sinapoyl aldehyde + NADPH + H+ (R03918, EC 1.1.1.195). Catalysed by cinnamyl-alcohol dehydrogenase: 110744673, 110755615, 110755667, 110757777, 110758496, 110758497, 110768052, 110769980; cinnamyl-alcohol dehydrogenase: 110760242, 110760244.

[Further reactions]
- trans-Cinnamate => Cinnamoyl-CoA. ATP + trans-Cinnamate + CoA <=> AMP + Diphosphate + Cinnamoyl-CoA (R02255, EC 6.2.1.12). Catalysed by 4-coumarate--CoA ligase: 110745206, 110746098, 110749086, 110753122, 110753143, 110753456, 110755459, 110758567, 110766263, ACOS5.
- Cinnamoyl-CoA => Cinnamaldehyde. Cinnamaldehyde + CoA + NADP+ <=> Cinnamoyl-CoA + NADPH + H+ (R02506, EC 1.2.1.44). Catalysed by cinnamoyl-CoA reductase: 110753928, 110763383, 110763385, 110770917, 110774483.
- Cinnamoyl-CoA => p-Coumaroyl-CoA. Cinnamoyl-CoA + [Reduced NADPH---hemoprotein reductase] + Oxygen <=> p-Coumaroyl-CoA + [Oxidized NADPH---hemoprotein reductase] + H2O (R08815, EC 1.14.14.91). Catalysed by trans-cinnamate 4-monooxygenase: C4H, 110766184.
- p-Coumaroyl-CoA => p-Coumaroyl quinic acid. p-Coumaroyl-CoA + Quinate <=> CoA + p-Coumaroyl quinic acid (R07432, EC 2.3.1.133). Catalysed by shikimate O-hydroxycinnamoyltransferase: 110744254, 110745422, 110746749, 110751652, 110758320, 110758330, 110758413, 110759378, 110759379, 110763399, 110763921, 110773710, 110773711, 110774307, 110774309, 110774314.
- p-Coumaroyl quinic acid => Chlorogenate. p-Coumaroyl quinic acid + [Reduced NADPH---hemoprotein reductase] + Oxygen <=> Chlorogenate + [Oxidized NADPH---hemoprotein reductase] + H2O (R04342, EC 1.14.14.96). Catalysed by 5-O-(4-coumaroyl)-D-quinate 3'-monooxygenase: 110765625, 110765626, 110765627, 110765628, 110771536.
- Chlorogenate => Caffeoyl-CoA. Caffeoyl-CoA + Quinate <=> CoA + Chlorogenate (R01945, EC 2.3.1.133). Catalysed by shikimate O-hydroxycinnamoyltransferase: 110744254, 110745422, 110746749, 110751652, 110758320, 110758330, 110758413, 110759378, 110759379, 110763399, 110763921, 110773710, 110773711, 110774307, 110774309, 110774314.
- Caffeoyl-CoA => Caffeic aldehyde. Caffeic aldehyde + CoA + NADP+ <=> Caffeoyl-CoA + NADPH + H+ (R01941, EC 1.2.1.44). Catalysed by cinnamoyl-CoA reductase: 110753928, 110763383, 110763385, 110770917, 110774483.
- Caffeic aldehyde => Caffeyl alcohol. Caffeic aldehyde + NADPH + H+ <=> Caffeyl alcohol + NADP+ (R06571, EC 1.1.1.195). Catalysed by cinnamyl-alcohol dehydrogenase: 110744673, 110755615, 110755667, 110757777, 110758496, 110758497, 110768052, 110769980.
- Caffeyl alcohol => Coniferyl alcohol. Caffeyl alcohol + S-Adenosyl-L-methionine <=> Coniferyl alcohol + S-Adenosyl-L-homocysteine (R06575, EC 2.1.1.68). Catalysed by caffeic acid 3-O-methyltransferase / acetylserotonin O-methyltransferase / flavone 3'-O-methyltransferase: OMT1, 110750598, 110754534, 110754543, 110758861, 110764012, 110764013, 110764014, 110764015, 110764024, 110764059, 110772009.
- Coniferyl alcohol => Coniferin. UDP-glucose + Coniferyl alcohol <=> UDP + Coniferin (R02594, EC 2.4.1.111). Catalysed by coniferyl-alcohol glucosyltransferase: 110750320, 110753004.
- Coniferyl alcohol <=> Guaiacyl lignin (R02596, EC 1.11.1.7). Catalysed by peroxidase: 110746079, 110746264, 110747222, 110747660, 110747690, 110748020, 110748678, 110749225, 110749661, 110750716, 110751053, 110751195, 110752031, 110753845, 110753846, 110753859, 110753896, 110753897, 110753899, 110753900, 110754467, 110754476, 110754958, 110756211, 110757754, 110758325, PER64 (110758377), 110758468, 110758761, 110758776, 110759949, 110760308, 110760850, 110761799, 110762771, 110762941, 110762967, 110762987, 110762988, 110762989, 110763001, 110763007, 110763107, PRXR1 (110763122), 110763644, 110764328, 110764357, 110765860, 110765876, 110765890, 110766113, 110766834, 110766936, 110767082, 110767564, 110768373, 110768374, 110768408, RHS18 (110769226), 110769565, 110769794, 110770605, 110771152, 110771526, RHS19 (110772776), 110773167, 110773358, 110773562, 110773592, 110773595, 110774541; peroxiredoxin 6: PER1 (110751599).
- Coniferyl alcohol => 5-Hydroxyconiferyl alcohol. Coniferyl alcohol + NADPH + H+ + Oxygen <=> 5-Hydroxyconiferyl alcohol + NADP+ + H2O (R06573, EC 1.14.13.-). Catalysed by ferulate-5-hydroxylase: 110746968, 110750322.
- 5-Hydroxyconiferyl alcohol => Sinapyl alcohol. 5-Hydroxyconiferyl alcohol + S-Adenosyl-L-methionine <=> Sinapyl alcohol + S-Adenosyl-L-homocysteine (R06577, EC 2.1.1.68). Catalysed by caffeic acid 3-O-methyltransferase / acetylserotonin O-methyltransferase / flavone 3'-O-methyltransferase: OMT1, 110750598, 110754534, 110754543, 110758861, 110764012, 110764013, 110764014, 110764015, 110764024, 110764059, 110772009.
- Sinapyl alcohol => Syringin. UDP-glucose + Sinapyl alcohol <=> UDP + Syringin (R03605, EC 2.4.1.111). Catalysed by coniferyl-alcohol glucosyltransferase: 110750320, 110753004.
- Sinapyl alcohol <=> Syringyl lignin (R03919, EC 1.11.1.7). Catalysed by peroxidase: 110746079, 110746264, 110747222, 110747660, 110747690, 110748020, 110748678, 110749225, 110749661, 110750716, 110751053, 110751195, 110752031, 110753845, 110753846, 110753859, 110753896, 110753897, 110753899, 110753900, 110754467, 110754476, 110754958, 110756211, 110757754, 110758325, PER64, 110758468, 110758761, 110758776, 110759949, 110760308, 110760850, 110761799, 110762771, 110762941, 110762967, 110762987, 110762988, 110762989, 110763001, 110763007, 110763107, PRXR1, 110763644, 110764328, 110764357, 110765860, 110765876, 110765890, 110766113, 110766834, 110766936, 110767082, 110767564, 110768373, 110768374, 110768408, RHS18, 110769565, 110769794, 110770605, 110771152, 110771526, RHS19, 110773167, 110773358, 110773562, 110773592, 110773595, 110774541; peroxiredoxin 6: PER1.
- 5-Hydroxyconiferyl alcohol <=> 5-Hydroxy-guaiacyl lignin (R07443, EC 1.11.1.7). Catalysed by peroxidase: 110746079, 110746264, 110747222, 110747660, 110747690, 110748020, 110748678, 110749225, 110749661, 110750716, 110751053, 110751195, 110752031, 110753845, 110753846, 110753859, 110753896, 110753897, 110753899, 110753900, 110754467, 110754476, 110754958, 110756211, 110757754, 110758325, PER64, 110758468, 110758761, 110758776, 110759949, 110760308, 110760850, 110761799, 110762771, 110762941, 110762967, 110762987, 110762988, 110762989, 110763001, 110763007, 110763107, PRXR1, 110763644, 110764328, 110764357, 110765860, 110765876, 110765890, 110766113, 110766834, 110766936, 110767082, 110767564, 110768373, 110768374, 110768408, RHS18, 110769565, 110769794, 110770605, 110771152, 110771526, RHS19, 110773167, 110773358, 110773562, 110773592, 110773595, 110774541; peroxiredoxin 6: PER1.
- Caffeic aldehyde => Coniferyl aldehyde. Caffeic aldehyde + S-Adenosyl-L-methionine <=> Coniferyl aldehyde + S-Adenosyl-L-homocysteine (R06574, EC 2.1.1.68). Catalysed by caffeic acid 3-O-methyltransferase / acetylserotonin O-methyltransferase / flavone 3'-O-methyltransferase: OMT1, 110750598, 110754534, 110754543, 110758861, 110764012, 110764013, 110764014, 110764015, 110764024, 110764059, 110772009.
- Coniferyl aldehyde => Ferulate. Coniferyl aldehyde + H2O + NAD+ <=> Ferulate + NADH + H+ (R05700, EC 1.2.1.68). Catalysed by coniferyl-aldehyde dehydrogenase: ALDH2C4 (110768298).
- Ferulate => Feruloyl-CoA. ATP + Ferulate + CoA <=> AMP + Diphosphate + Feruloyl-CoA (R02194, EC 6.2.1.12). Catalysed by 4-coumarate--CoA ligase: 110745206, 110746098, 110749086, 110753122, 110753143, 110753456, 110755459, 110758567, 110766263, ACOS5.
- 5-Hydroxyferuloyl-CoA => 5-Hydroxyconiferaldehyde. 5-Hydroxyferuloyl-CoA + NADPH + H+ <=> 5-Hydroxyconiferaldehyde + CoA + NADP+ (R06569, EC 1.2.1.44). Catalysed by cinnamoyl-CoA reductase: 110753928, 110763383, 110763385, 110770917, 110774483.
- 5-Hydroxyconiferaldehyde => 5-Hydroxyconiferyl alcohol. 5-Hydroxyconiferaldehyde + NADPH + H+ <=> 5-Hydroxyconiferyl alcohol + NADP+ (R06570, EC 1.1.1.195). Catalysed by cinnamyl-alcohol dehydrogenase: 110744673, 110755615, 110755667, 110757777, 110758496, 110758497, 110768052, 110769980; cinnamyl-alcohol dehydrogenase: 110760242, 110760244.
- 5-Hydroxyferuloyl-CoA => Sinapoyl-CoA. 5-Hydroxyferuloyl-CoA + S-Adenosyl-L-methionine <=> Sinapoyl-CoA + S-Adenosyl-L-homocysteine (R06578, EC 2.1.1.104). Catalysed by caffeoyl-CoA O-methyltransferase: 110750978, 110751137, 110756050, 110756051, 110770610.
- Sinapoyl-CoA => Sinapoyl aldehyde. Sinapoyl aldehyde + CoA + NADP+ <=> Sinapoyl-CoA + NADPH + H+ (R02220, EC 1.2.1.44). Catalysed by cinnamoyl-CoA reductase: 110753928, 110763383, 110763385, 110770917, 110774483.
- Sinapoyl aldehyde => Sinapate. Sinapoyl aldehyde + NAD+ + H2O <=> Sinapate + NADH + H+ (R07441, EC 1.2.1.68). Catalysed by coniferyl-aldehyde dehydrogenase: ALDH2C4.
- Sinapate => Sinapoyl-CoA. ATP + Sinapate + CoA <=> AMP + Diphosphate + Sinapoyl-CoA (R02221, EC 6.2.1.12). Catalysed by 4-coumarate--CoA ligase: 110745206, 110746098, 110749086, 110753122, 110753143, 110753456, 110755459, 110758567, 110766263, ACOS5.
- Sinapoyl aldehyde => Sinapate. Sinapoyl aldehyde + NADP+ + H2O <=> Sinapate + NADPH + H+ (R07442, EC 1.2.1.68). Catalysed by coniferyl-aldehyde dehydrogenase: ALDH2C4.
- Ferulate => 5-Hydroxyferulic acid. Ferulate + NADPH + H+ + Oxygen <=> 5-Hydroxyferulic acid + NADP+ + H2O (R07440, EC 1.14.13.-). Catalysed by ferulate-5-hydroxylase: 110746968, 110750322.
- 5-Hydroxyferulic acid => Sinapate. S-Adenosyl-L-methionine + 5-Hydroxyferulic acid <=> S-Adenosyl-L-homocysteine + Sinapate (R02379, EC 2.1.1.68). Catalysed by caffeic acid 3-O-methyltransferase / acetylserotonin O-methyltransferase / flavone 3'-O-methyltransferase: OMT1, 110750598, 110754534, 110754543, 110758861, 110764012, 110764013, 110764014, 110764015, 110764024, 110764059, 110772009.
- 5-Hydroxyferulic acid => 5-Hydroxyferuloyl-CoA. 5-Hydroxyferulic acid + CoA + ATP <=> 5-Hydroxyferuloyl-CoA + AMP + Diphosphate (R06583, EC 6.2.1.12). Catalysed by 4-coumarate--CoA ligase: 110745206, 110746098, 110749086, 110753122, 110753143, 110753456, 110755459, 110758567, 110766263, ACOS5.
- Coniferyl aldehyde => Ferulate. Coniferyl aldehyde + H2O + NADP+ <=> Ferulate + NADPH + H+ (R05701, EC 1.2.1.68). Catalysed by coniferyl-aldehyde dehydrogenase: ALDH2C4.
- Caffeate => Caffeoyl-CoA. ATP + Caffeate + CoA <=> AMP + Diphosphate + Caffeoyl-CoA (R01943, EC 6.2.1.12). Catalysed by 4-coumarate--CoA ligase: 110745206, 110746098, 110749086, 110753122, 110753143, 110753456, 110755459, 110758567, 110766263, ACOS5.
- Caffeate => Ferulate. S-Adenosyl-L-methionine + Caffeate <=> S-Adenosyl-L-homocysteine + Ferulate (R03366, EC 2.1.1.68). Catalysed by caffeic acid 3-O-methyltransferase / acetylserotonin O-methyltransferase / flavone 3'-O-methyltransferase: OMT1, 110750598, 110754534, 110754543, 110758861, 110764012, 110764013, 110764014, 110764015, 110764024, 110764059, 110772009.
- 4-Coumaryl alcohol => 4-Hydroxycinnamyl alcohol 4-D-glucoside. UDP-glucose + 4-Coumaryl alcohol <=> UDP + 4-Hydroxycinnamyl alcohol 4-D-glucoside (R04005, EC 2.4.1.111). Catalysed by coniferyl-alcohol glucosyltransferase: 110750320, 110753004.
- 4-Coumaryl alcohol <=> p-Hydroxyphenyl lignin (R04007, EC 1.11.1.7). Catalysed by peroxidase: 110746079, 110746264, 110747222, 110747660, 110747690, 110748020, 110748678, 110749225, 110749661, 110750716, 110751053, 110751195, 110752031, 110753845, 110753846, 110753859, 110753896, 110753897, 110753899, 110753900, 110754467, 110754476, 110754958, 110756211, 110757754, 110758325, PER64, 110758468, 110758761, 110758776, 110759949, 110760308, 110760850, 110761799, 110762771, 110762941, 110762967, 110762987, 110762988, 110762989, 110763001, 110763007, 110763107, PRXR1, 110763644, 110764328, 110764357, 110765860, 110765876, 110765890, 110766113, 110766834, 110766936, 110767082, 110767564, 110768373, 110768374, 110768408, RHS18, 110769565, 110769794, 110770605, 110771152, 110771526, RHS19, 110773167, 110773358, 110773562, 110773592, 110773595, 110774541; peroxiredoxin 6: PER1.
- 5-O-Caffeoylshikimic acid => Caffeate. 5-O-Caffeoylshikimic acid + H2O <=> Caffeate + Shikimate (R10701, EC 3.1.1.-). Catalysed by caffeoylshikimate esterase: 110749384, 110756537, LYSOPL2 (110762217), 110764129, 110768334.

[Compounds on the reference map, across all species]
L-Phenylalanine; L-Tyrosine; p-Coumaroyl-CoA; Spermidine; Caffeoyl-CoA; Feruloyl-CoA; Sinapoyl-CoA; trans-Cinnamate; Sinapate; Cinnamoyl-CoA; Coniferyl alcohol; Coniferin; 4-Coumarate; Chlorogenate; Cinnamaldehyde; Sinapine; 1-O-Sinapoyl-beta-D-glucose; Caffeate; Ferulate; Syringin; Sinapyl alcohol; 4-Coumaryl alcohol; Coniferyl aldehyde; Sinapoyl malate; 4-Coumaroylshikimate; 3-(2-Carboxyethenyl)-cis,cis-muconate; 4-Hydroxycinnamyl aldehyde; Sinapoyl aldehyde; 5-Hydroxyferulic acid; 4-Hydroxystyrene; 4-Hydroxycinnamyl alcohol 4-D-glucoside; 4-Vinylcatechol; Anethole; 5-O-Caffeoylshikimic acid; Estragole; Eugenol; Methyleugenol; Isoeugenol; Methylisoeugenol; Caffeic aldehyde; 5-Hydroxyferuloyl-CoA; 5-Hydroxyconiferaldehyde; 5-Hydroxyconiferyl alcohol; Caffeyl alcohol; p-Coumaroyl quinic acid; p-Hydroxyphenyl lignin; Guaiacyl lignin; Syringyl lignin; 5-Hydroxy-guaiacyl lignin; Chavicol; N1,N5,N10-Tricoumaroyl spermidine; N1,N5,N10-Tricaffeoyl spermidine; N1,N5,N10-Triferuloyl spermidine; N1,N5,N10-Tri(hydroxyferuloyl) spermidine; N1,N5-Di(hydroxyferuloyl)-N10-sinapoyl spermidine; Coniferyl acetate; Isochavicol; Coumaryl acetate

This pathway is Phenylpropanoid biosynthesis - Prunus avium (sweet cherry).
KEGG pathway pavi00940
Class: Metabolism > Biosynthesis of other secondary metabolites

Phenylpropanoids are a group of plant secondary metabolites derived from phenylalanine and having a wide variety of functions both as structural and signaling molecules. Phenylalanine is first converted to cinnamic acid by deamination. It is followed by hydroxylation and frequent methylation to generate coumaric acid and other acids with a phenylpropane (C6-C3) unit. Reduction of the CoA-activated carboxyl groups of these acids results in the corresponding aldehydes and alcohols. The alcohols are called monolignols, the starting compounds for biosynthesis of lignin.

[Modules complete in this genome]
- Flavanone biosynthesis, phenylalanine => naringenin (M00137)
- Monolignol biosynthesis, phenylalanine/tyrosine => monolignol (M00039)

[Related pathways]
- Ubiquinone and other terpenoid-quinone biosynthesis; Phenylalanine, tyrosine and tryptophan biosynthesis; Flavonoid biosynthesis; Stilbenoid, diarylheptanoid and gingerol biosynthesis
